Oxidative phosphorylation in Amycolatopsis australiensis

Class: Energy metabolism. Proteins placed by automatic annotation (unreviewed entries).

Member: cytochrome-c oxidase (EC 7.1.1.9). Genes: SAMN04489730_2832 (A0A1K1R7J0), SAMN04489730_3139 (A0A1K1RG02), SAMN04489730_5043 (A0A1K1S9D3)
  4 Fe(II)-[cytochrome c] + O2 + 8 H(+)(in) = 4 Fe(III)-[cytochrome c] + 2 H2O + 4 H(+)(out) [RHEA:11436]
